Target: Klk8
Organism: Mus musculus (translated from human by orthology)
Identifier: Q61955
Protein name: Kallikrein-8

Regulation collected from pathway and interaction resources:
- Stat5a (Signal transducer and activator of transcription 5A) induces transcription of Klk8 [TFactS; PMID 16293640]
- Stat5b (Signal transducer and activator of transcription 5B) induces transcription of Klk8 [TFactS; PMID 16293640]